Thiamine diphosphate biosynthesis in Pseudobutyrivibrio ruminis

Class: Cofactor biosynthesis. Proteins placed by automatic annotation (unreviewed entries).

Sub-pathway: thiamine phosphate from 4-amino-2-methyl-5-diphosphomethylpyrimidine and 4-methyl-5-(2-phosphoethyl)-thiazole
Step 1 of 1: thiamine phosphate synthase (EC 2.5.1.3). Genes: thiE (CSX00_12665, A0A2G3E7C1)
  2-[(2R,5Z)-2-carboxy-4-methylthiazol-5(2H)-ylidene]ethyl phosphate + 4-amino-2-methyl-5-(diphosphooxymethyl)pyrimidine + 2 H(+) = thiamine phosphate + CO2 + diphosphate [RHEA:47844]
  4-methyl-5-(2-phosphooxyethyl)-thiazole + 4-amino-2-methyl-5-(diphosphooxymethyl)pyrimidine + H(+) = thiamine phosphate + diphosphate [RHEA:22328]
  2-(2-carboxy-4-methylthiazol-5-yl)ethyl phosphate + 4-amino-2-methyl-5-(diphosphooxymethyl)pyrimidine + 2 H(+) = thiamine phosphate + CO2 + diphosphate [RHEA:47848]
Step 1 of 1: thiamine phosphate synthase (EC 2.5.1.3). Genes: thiE (SAMN02910377_01814, A0A1H7JWW3)
  2-(2-carboxy-4-methylthiazol-5-yl)ethyl phosphate + 4-amino-2-methyl-5-(diphosphooxymethyl)pyrimidine + 2 H(+) = thiamine phosphate + CO2 + diphosphate [RHEA:47848]
  2-[(2R,5Z)-2-carboxy-4-methylthiazol-5(2H)-ylidene]ethyl phosphate + 4-amino-2-methyl-5-(diphosphooxymethyl)pyrimidine + 2 H(+) = thiamine phosphate + CO2 + diphosphate [RHEA:47844]
  4-methyl-5-(2-phosphooxyethyl)-thiazole + 4-amino-2-methyl-5-(diphosphooxymethyl)pyrimidine + H(+) = thiamine phosphate + diphosphate [RHEA:22328]

Not placed at a step:
Member: tRNA uracil 4-sulfurtransferase (EC 2.8.1.4). Genes: thiI (SAMN02910377_00560, A0A1H7FZI2)
  [ThiI sulfur-carrier protein]-S-sulfanyl-L-cysteine + a uridine in tRNA + 2 reduced [2Fe-2S]-[ferredoxin] + ATP + H(+) = [ThiI sulfur-carrier protein]-L-cysteine + a 4-thiouridine in tRNA + 2 oxidized [2Fe-2S]-[ferredoxin] + AMP + diphosphate [RHEA:24176]
  [ThiS sulfur-carrier protein]-C-terminal Gly-Gly-AMP + S-sulfanyl-L-cysteinyl-[cysteine desulfurase] + AH2 = [ThiS sulfur-carrier protein]-C-terminal-Gly-aminoethanethioate + L-cysteinyl-[cysteine desulfurase] + A + AMP + 2 H(+) [RHEA:43340]
Member: phosphomethylpyrimidine synthase (EC 4.1.99.17). Genes: thiC (SAMN02910377_01820, A0A1H7JZR7), thiC (CSX00_12635, A0A2G3E7L0)
  5-amino-1-(5-phospho-beta-D-ribosyl)imidazole + S-adenosyl-L-methionine = 4-amino-2-methyl-5-(phosphooxymethyl)pyrimidine + CO + 5'-deoxyadenosine + formate + L-methionine + 3 H(+) [RHEA:24840]
Member: thiazole synthase (EC 2.8.1.10). Genes: thiG (SAMN02910377_01818, A0A1H7JZL2), thiG (CSX00_12645, A0A2G3E785)
  [ThiS sulfur-carrier protein]-C-terminal-Gly-aminoethanethioate + 2-iminoacetate + 1-deoxy-D-xylulose 5-phosphate = [ThiS sulfur-carrier protein]-C-terminal Gly-Gly + 2-[(2R,5Z)-2-carboxy-4-methylthiazol-5(2H)-ylidene]ethyl phosphate + 2 H2O + H(+) [RHEA:26297]
